Organism: Homo sapiens

Components:
- GLRB (Glycine receptor subunit beta, UniProt P48167)
- TCTN1 (Tectonic-1, UniProt Q2MV58)
- DNAJA4 (DnaJ homolog subfamily A member 4, UniProt Q8WW22)
- TCTN2 (Tectonic-2, UniProt Q96GX1)
- B9D2 (B9 domain-containing protein 2, UniProt Q9BPU9)
- PGAP6 (Post-GPI attachment to proteins factor 6, UniProt Q9HCN3)
- MKS1 (Tectonic-like complex member MKS1, UniProt Q9NXB0)
- CC2D2A (Coiled-coil and C2 domain-containing protein 2A, UniProt Q9P2K1)
- B9D1 (B9 domain-containing protein 1, UniProt Q9UPM9)

hu.MAP: huMAP3_09116.1
Evidence: machine learning method evidence used in automatic assertion (ECO:0008004)

Complex: Predicted complex B9D1-B9D2-CC2D2A-DNAJA4 and others
Complex Portal accession: CPX-18183